Organism: Schinkia azotoformans LMG 9581. Proteins placed by automatic annotation (unreviewed entries).

Member. Genes: BAZO_07879 (K6DHJ3), BAZO_05035 (K6DJ85)
  (3R)-3-hydroxybutanoyl-CoA + [(3R)-hydroxybutanoate](n) = [(3R)-hydroxybutanoate](n+1) + CoA [RHEA:15405]

Pathway: poly-(R)-3-hydroxybutanoate biosynthesis (biopolymer metabolism) in Schinkia azotoformans LMG 9581.
